Organism: Ursus maritimus. Proteins placed by automatic annotation (unreviewed entries).

Sub-pathway: pyruvate from L-alanine
Step 1 of 1: alanine transaminase (EC 2.6.1.2). Genes: GPT2 (A0A384D1F6), GPT (A0A8M1FF04)
  L-alanine + 2-oxoglutarate = pyruvate + L-glutamate [RHEA:19453]

Pathway: L-alanine degradation via transaminase pathway (amino-acid degradation) in Ursus maritimus.
